XMP biosynthesis via de novo pathway in Pseudooceanicola lipolyticus

Class: Purine metabolism. Proteins placed by automatic annotation (unreviewed entries).

Sub-pathway: XMP from IMP
Step 1 of 1: IMP dehydrogenase (EC 1.1.1.205). Genes: guaB (CVM52_13215, A0A2M8J098)
  IMP + NAD(+) + H2O = XMP + NADH + H(+) [RHEA:11708]
